MapMan bin: RNA biosynthesis > transcriptional regulation > AP2/ERF  transcription factor superfamily
Species: Salvia bowleyana
Database: MapMan bin assignment (PLAZA 5.0)
Identifier: 15.5.7
Parent bin: RNA biosynthesis > transcriptional regulation
Child terms with annotated genes: RNA biosynthesis > transcriptional regulation > AP2/ERF  transcription factor superfamily > transcription factor (ERF) (70); RNA biosynthesis > transcriptional regulation > AP2/ERF  transcription factor superfamily > transcription factor (DREB) (71); RNA biosynthesis > transcriptional regulation > AP2/ERF  transcription factor superfamily > transcription factor (AP2) (24); RNA biosynthesis > transcriptional regulation > AP2/ERF  transcription factor superfamily > transcription factor (APD1) (2); RNA biosynthesis > transcriptional regulation > AP2/ERF  transcription factor superfamily > transcription factor (AP2-RAV) (2)

RNA biosynthesis > transcriptional regulation > AP2/ERF  transcription factor superfamily > transcription factor (ERF) (70):
- SalBow1G0973
- SalBow1G2339
- SalBow1G6847
- SalBow2G0223
- SalBow2G0569
- SalBow2G0739
- SalBow2G0847
- SalBow2G1528
- SalBow2G1715
- SalBow2G2078
- SalBow2G2148
- SalBow2G2605
- SalBow2G3004
- SalBow2G3107
- SalBow2G3113
- SalBow2G3121
- SalBow3G0062
- SalBow3G0346
- SalBow3G0583
- SalBow3G0956
- SalBow3G1164
- SalBow3G1700
- SalBow3G1911
- SalBow3G4609
- SalBow3G4669
- SalBow4G0052
- SalBow4G0516
- SalBow4G0937
- SalBow4G0985
- SalBow4G1334
- SalBow4G2745
- SalBow4G3045
- SalBow5G0275
- SalBow5G3537
- SalBow5G4588
- SalBow5G4590
- SalBow5G5051
- SalBow6G0127
- SalBow6G0382
- SalBow6G0540
- SalBow6G0613
- SalBow6G1360
- SalBow6G1878
- SalBow6G3668
- SalBow6G4653
- SalBow6G4810
- SalBow6G5021
- SalBow6G5208
- SalBow6G5396
- SalBow6G6632
- SalBow6G6743
- SalBow7G0090
- SalBow7G0146
- SalBow7G0622
- SalBow7G1288
- SalBow7G2000
- SalBow7G2239
- SalBow7G3459
- SalBow7G3695
- SalBow7G4172
- SalBow8G0648
- SalBow8G0977
- SalBow8G1121
- SalBow8G1222
- SalBow8G1853
- SalBow8G1867
- SalBow8G2743
- SalBow8G3073
- SalBow8G4106
- SalBow8G5080

RNA biosynthesis > transcriptional regulation > AP2/ERF  transcription factor superfamily > transcription factor (DREB) (71):
- SalBow5G0829
- SalBow6G2172
- SalBow8G5139
- SalBow3G1641
- SalBow8G0449
- SalBow6G2188
- SalBow3G1419
- SalBow7G2004
- SalBow8G0704
- SalBow8G2982
- SalBow3G4544
- SalBow5G3459
- SalBow2G0362
- SalBow1G4212
- SalBow2G1047
- SalBow1G1240
- SalBow3G0369
- SalBow6G1864
- SalBow8G3763
- SalBow8G4466
- SalBow3G0278
- SalBow8G1030
- SalBow7G4231
- SalBow5G0751
- SalBow7G2280
- SalBow1G4734
- SalBow6G5209
- SalBow1G3914
- SalBow6G2191
- SalBow8G2907
- SalBow5G4960
- SalBow6G6054
- SalBow6G1722
- SalBow8G5587
- SalBow7G0172
- SalBow6G0524
- SalBow8G3799
- SalBow1G4402
- SalBow6G2449
- SalBow3G0605
- SalBow5G2182
- SalBow4G1632
- SalBow1G1764
- SalBow5G0737
- SalBow6G3022
- SalBow7G2426
- SalBow6G3405
- SalBow3G0282
- SalBow6G6159
- SalBow2G1409
- SalBow2G3515
- SalBow6G2150
- SalBow2G1128
- SalBow1G5800
- SalBow7G4192
- SalBow6G3593
- SalBow5G4273
- SalBow1G1234
- SalBow5G3752
- SalBow2G0138
- SalBow2G3272
- SalBow4G1638
- SalBow6G5778
- SalBow5G5367
- SalBow8G0005
- SalBow6G3570
- SalBow1G3401
- SalBow2G3281
- SalBow8G3941
- SalBow1G7169
- SalBow1G5480

RNA biosynthesis > transcriptional regulation > AP2/ERF  transcription factor superfamily > transcription factor (AP2) (24):
SalBow1G1980, SalBow8G1333, SalBow5G1675, SalBow3G3067, SalBow5G1433, SalBow1G0608, SalBow3G3845, SalBow6G1679, SalBow1G1442, SalBow6G0487, SalBow6G6221, SalBow5G0812, SalBow1G6574, SalBow4G1655, SalBow3G2198, SalBow3G4057, SalBow5G2874, SalBow3G4484, SalBow6G6730, SalBow7G4812, SalBow8G1225, SalBow4G2295, SalBow1G5272, SalBow6G3965

RNA biosynthesis > transcriptional regulation > AP2/ERF  transcription factor superfamily > transcription factor (APD1) (2):
- SalBow6G2821
- SalBow6G5583

RNA biosynthesis > transcriptional regulation > AP2/ERF  transcription factor superfamily > transcription factor (AP2-RAV) (2):
- SalBow2G3230
- SalBow8G2438
